Organism: Roseibium hamelinense. Proteins placed by automatic annotation (unreviewed entries).

Sub-pathway: CMP-3-deoxy-D-manno-octulosonate from 3-deoxy-D-manno-octulosonate and CTP
Step 1 of 1: 3-deoxy-manno-octulosonate cytidylyltransferase (EC 2.7.7.38). Genes: kdsB (JM93_02518, A0A562T0Z6)
  3-deoxy-alpha-D-manno-oct-2-ulosonate + CTP = CMP-3-deoxy-beta-D-manno-octulosonate + diphosphate [RHEA:23448]

Pathway: CMP-3-deoxy-D-manno-octulosonate biosynthesis (nucleotide-sugar biosynthesis) in Roseibium hamelinense.
